Organism: Trichoderma reesei QM6a. Proteins placed by automatic annotation (unreviewed entries).

Sub-pathway: L-threonine from L-aspartate
Step 2 of 5: aspartate-semialdehyde dehydrogenase (EC 1.2.1.11). Genes: TRIREDRAFT_122531 (G0RMN2)
  L-aspartate 4-semialdehyde + phosphate + NADP(+) = 4-phospho-L-aspartate + NADPH + H(+) [RHEA:24284]
Step 3 of 5: homoserine dehydrogenase (EC 1.1.1.3). Genes: TRIREDRAFT_122868 (G0RQ00)
  L-homoserine + NADP(+) = L-aspartate 4-semialdehyde + NADPH + H(+) [RHEA:15761]
Step 4 of 5: homoserine kinase (EC 2.7.1.39). Genes: TRIREDRAFT_82667 (G0RXN2)
  L-homoserine + ATP = O-phospho-L-homoserine + ADP + H(+) [RHEA:13985]

Pathway: L-threonine biosynthesis (amino-acid biosynthesis) in Trichoderma reesei QM6a.
